EMBL GEMs Mycobacterium brisbanense JCM15654: genome-scale metabolic model of Mycobacterium brisbanense JCM15654
Built automatically with CarveMe from the RefSeq genome (Machado et al. 2018, PMID 30192979).

The model has 1652 reactions, 1143 metabolites and 1223 genes. Metabolites by compartment: cytosol 850, extracellular space 157, periplasm 136.
The model file names no subsystems; reactions are grouped by the subsystem or pathway that their identifiers have in BiGG, VMH, KEGG or MetaCyc, so a group may be only a fragment of its pathway.

Subsystems (reactions, genes):
- Exchange and demand reactions: 158, 0
- Cofactor and Prosthetic Group Biosynthesis: 128, 127
- Transport, Inner Membrane: 110, 86
- Alternate Carbon Metabolism: 110, 135
- Cell Envelope Biosynthesis: 101, 60
- Transport: 95, 113
- Nucleotide Salvage Pathway: 90, 81
- Membrane Lipid Metabolism: 49, 38
- Transport, Outer Membrane Porin: 49, 1
- Glycerophospholipid metabolism: 48, 24
- Transport, extracellular: 45, 35
- Arginine and proline metabolism: 32, 45
- Inorganic Ion Transport and Metabolism: 32, 17
- Oxidative Phosphorylation: 26, 41
- Reactions with no subsystem: 25, 21
- Glycolysis / Gluconeogenesis: 24, 42
- Purine and Pyrimidine Biosynthesis: 21, 27
- Tyrosine, Tryptophan, and Phenylalanine Metabolism: 20, 23
- Valine, leucine, and isoleucine metabolism: 19, 22
- Methionine Metabolism: 19, 15
- Citric Acid Cycle: 16, 27
- Histidine metabolism: 16, 22
- Pyruvate metabolism: 15, 26
- Threonine and Lysine Metabolism: 14, 22
- PHAs Metabolism: 14, 2
- Membrane Metabolism: 13, 4
- Folate Metabolism: 13, 15
- Nitrogen metabolism: 12, 16
- Pentose phosphate pathway: 12, 22
- Aromatic Compounds Degradation, B Ketoadipate pathway: 11, 13
- Murein Recycling: 10, 15
- Cysteine Metabolism: 10, 16
- Carbohydrates and related molecules: 10, 6
- Fatty Acid Metabolism: 10, 9
- Glycine and Serine Metabolism: 10, 13
- Transport, Outer Membrane: 9, 1
- Redox Metabolism: 9, 12
- Alanine and Aspartate Metabolism: 8, 16
- Phosphate and sulfur: 8, 2
- Anaplerotic Reactions: 8, 7
- Tyrosine metabolism: 7, 9
- Vitamins and Cofactor Biosynthesis: 7, 4
- Amino acids and related molecules: 7, 4
- Lysine metabolism: 6, 7
- Fatty acid activation: 6, 10
- Glutamate metabolism: 6, 16
- Aromatic Compounds Degradation, Toluene Pathway: 5, 3
- Lipids: 5, 4
- TCA cycle: 5, 11
- Sulfur metabolism: 5, 4
- Methylglyoxal Metabolism: 5, 10
- Other Amino Acid Metabolism: 5, 7
- 4 hydroxyphenylacetate catabolism: 5, 6
- Valine, leucine and isoleucine degradation: 5, 4
- Energy Metabolism: 5, 7
- Murein Biosynthesis: 5, 3
- Purine metabolism: 4, 3
- Pyrimidine metabolism: 4, 2
- Polyprenyl Metabolism: 4, 1
- Fructose and mannose metabolism: 4, 5
- Lipopolysaccharide Biosynthesis / Recycling: 4, 0
- Aromatic Compound degradation: 3, 5
- Fatty Acid Degradation: 3, 9
- Propanoate metabolism: 3, 14
- Butanoate metabolism: 3, 6
- Amino Acid Metabolism: 3, 5
- Glycerolipid metabolism: 3, 6
- Starch and sucrose metabolism: 3, 3
- Membrane bioenergetics: 3, 2
- Galactose metabolism: 3, 1
- Putative Transporters: 3, 1
- Glyoxylate and dicarboxylate metabolism: 3, 5
- Glycine, serine, alanine, and threonine metabolism: 3, 3
- Central Metabolism: 3, 7
- Glycolysis: 2, 2
- Nucleotide Metabolism: 2, 2
- Purine synthesis: 2, 1
- Glycine, serine and threonine metabolism: 2, 4
- Alternate Carbon and Nitrogen source, Amines and Polyamines Metabolism: 2, 4
- Riboflavin metabolism: 2, 3
- Wood Ljungadhl Pathway: 2, 1
- Respiratory chain: 2, 2
- Glyoxylate Metabolism: 2, 3
- Calvin cycle/Pentose phosphate pathway: 2, 1
- Glutathione metabolism: 2, 3
- Channel-type facilitator: 2, 5
- Sugar Metabolism: 2, 2
- Biomass and maintenance functions: 2, 3
- Gluconeogenesis: 2, 4
- Phenylalanine metabolism: 2, 2
- Respiration: 2, 2
- Cofactor Metabolism: 2, 2
- Benzoate degradation: 1, 2
- Urea cycle and metabolism of amino groups: 1, 1
- Aminosugars metabolism: 1, 1
- Transport of unknown mechanism: 1, 0
- Thiamine metabolism: 1, 1
- IMP Biosynthesis: 1, 3
- Ubiquinone Biosynthesis: 1, 1
- Starch metabolism: 1, 1
- Urea cycle/amino group metabolism: 1, 1
- Methanogenesis: 1, 3
- Folate biosynthesis: 1, 0
- UTP/CTP de novo Synthesis: 1, 1
- Tetrahydrobiopterin: 1, 1
- Photosynthesis: 1, 0
- One carbon pool by folate: 1, 1
- Glycogen Metabolism: 1, 1
- ATP-driven transport: 1, 1
- Inositol phosphate metabolism: 1, 1
- 1 2 Propanediol Catabolism: 1, 1
- Inositol Metabolism: 1, 2
- NAD Metabolism: 1, 1
- Nicotinate and nicotinamide metabolism: 1, 1
- Other: 1, 0
- Nitrite metabolism: 1, 1
- Photorespiration/Glyoxylate Degredation: 1, 2
- Aromatic Acid Breakdown: 1, 1
- Homogentisate Pathway: 1, 1
- CoA Biosynthesis: 1, 1
- Vitamin B6 metabolism: 1, 1
- Pyridoxine Metabolism: 1, 1
- Alternate Carbon source: 1, 0
- Carbon fixation: 1, 2
- Nucleotides: 1, 2
- Secondary transporters: 1, 0
- Oxidoreduction of electron transfer metabolites: 1, 1
- Cofactor and Prosthetic Group Metabolism: 1, 5
- Tryptophan metabolism: 1, 3
- UREA CYCLE: 1, 3
- Nucleotides and nucleic acids: 1, 1

Biomass reaction Biomass reaction: 0.000215957 10-Formyltetrahydrofolate + 0.497466 L-Alanine + 0.000215957 S-Adenosyl-L-methionine + 0.286451 L-Arginine + 0.233442 L-Asparagine + 0.233442 L-Aspartate + 52.4155 ATP + 0.00504062 Calcium + 0.00504062 Chloride + 0.000557809 Coenzyme A + 9.68419e-05 Co2+ + 0.129292 CTP + 0.000686609 Cu2+ + 0.0886878 L-Cysteine + 0.0253397 DATP + 0.0261638 DCTP + 0.0261638 DGTP + 0.0253397 DTTP + 0.000215957 Flavin adenine dinucleotide oxidized + 0.00650293 Fe2+ + 0.00756142 Fe3+ + 0.254849 L-Glutamine + 0.254849 L-Glutamate + 0.59329 Glycine + 0.208303 GTP + 47.0666 H2O + 0.0917461 L-Histidine + 0.281354 L-Isoleucine + 0.189029 Potassium + 0.436303 L-Leucine + 0.332324 L-Lysine + 0.148832 L-Methionine + 0.00840103 Magnesium + 0.000215957 5,10-Methylenetetrahydrofolate + 0.000669178 Mn2+ + 9.68419e-05 Menaquinol 8 + 0.00177318 Nicotinamide adenine dinucleotide + 0.000432883 Nicotinamide adenine dinucleotide phosphate + 0.179414 L-Phenylalanine + 0.214074 L-Proline + 0.000215957 Pyridoxal 5'-phosphate + 0.000215957 Riboflavin + 0.208977 L-Serine + 0.004201 Sulfate + 0.000215957 5,6,7,8-Tetrahydrofolate + 0.000215957 Thiamine diphosphate + 0.245675 L-Threonine + 0.0550478 L-Tryptophan + 0.133541 L-Tyrosine + 0.0968419 Undecaprenyl-diphospho-N-acetylmuramoyl-(N-acetylglucosamine)-L-ala-D-glu-meso-2,6-diaminopimeloyl-D-ala-D-ala + 0.139553 UTP + 0.409798 L-Valine + 0.000330231 Zinc => 52.2462 ADP + 52.2462 H+ + 52.242 Phosphate + 0.749462 Diphosphate